One carbon pool by folate - Sulfurifustis variabilis
KEGG pathway sva00670
Organism: Sulfurifustis variabilis (Prokaryotes > Bacteria > other Gammaproteobacteria > Sulfurifustis)
Derived from the reference map by orthology, which does not show that the pathway is active here.
Class: Metabolism > Metabolism of cofactors and vitamins

C1-unit interconversion, prokaryotes (module M00140, partly present):
1) Tetrahydrofolate <=> 5,10-Methylenetetrahydrofolate. 5,10-Methylenetetrahydrofolate + Glycine + H2O <=> Tetrahydrofolate + L-Serine (R00945, EC 2.1.2.1). Catalysed by glycine hydroxymethyltransferase: SVA_2110.
2) 5,10-Methylenetetrahydrofolate <=> 5,10-Methenyltetrahydrofolate. 5,10-Methylenetetrahydrofolate + NADP+ <=> 5,10-Methenyltetrahydrofolate + NADPH (R01220, EC 1.5.1.5). Catalysed by methylenetetrahydrofolate dehydrogenase (NADP+) / methenyltetrahydrofolate cyclohydrolase: SVA_1299.
3) 5,10-Methenyltetrahydrofolate <=> 10-Formyltetrahydrofolate. 5,10-Methenyltetrahydrofolate + H2O <=> 10-Formyltetrahydrofolate + H+ (R01655, EC 3.5.4.9). Catalysed by methylenetetrahydrofolate dehydrogenase (NADP+) / methenyltetrahydrofolate cyclohydrolase: SVA_1299.
4) 10-Formyltetrahydrofolate <=> Tetrahydrofolate. Reaction R00943. No gene is listed for this step.

Methionine degradation (module M00035, partly present):
1) L-Methionine => S-Adenosyl-L-methionine. Orthophosphate + Diphosphate + S-Adenosyl-L-methionine <=> ATP + L-Methionine + H2O (R00177, EC 2.5.1.6). Catalysed by S-adenosylmethionine synthetase: SVA_0009.
2) S-Adenosyl-L-methionine => S-Adenosyl-L-homocysteine. S-Adenosyl-L-methionine + DNA cytosine <=> S-Adenosyl-L-homocysteine + 5-Methylcytosine in DNA (R04858, EC 2.1.1.37). Catalysed by DNA (cytosine-5)-methyltransferase 1: SVA_3300.
3) S-Adenosyl-L-homocysteine => L-Homocysteine. S-Adenosyl-L-homocysteine + H2O <=> Adenosine + L-Homocysteine (R00192, EC 3.13.2.1). Catalysed by adenosylhomocysteinase: SVA_0008.
4) L-Serine + L-Homocysteine => L-Cystathionine. Reaction R01290. No gene is listed for this step.

Further reactions:
* 5-Methyltetrahydrofolate <=> Tetrahydrofolate. 5-Methyltetrahydrofolate + L-Homocysteine <=> Tetrahydrofolate + L-Methionine (R00946, EC 2.1.1.13). Catalysed by 5-methyltetrahydrofolate--homocysteine methyltransferase: SVA_1277.
* Tetrahydrofolate <=> 5,10-Methylenetetrahydrofolate. [Protein]-S8-aminomethyldihydrolipoyllysine + Tetrahydrofolate <=> Dihydrolipoylprotein + 5,10-Methylenetetrahydrofolate + Ammonia (R04125, EC 2.1.2.10). Catalysed by glycine cleavage system T protein (aminomethyltransferase): SVA_0139.
* 5,10-Methylenetetrahydrofolate <=> Dihydrofolate. dUMP + 5,10-Methylenetetrahydrofolate <=> Dihydrofolate + dTMP (R02101, EC 2.1.1.45). Catalysed by thymidylate synthase: SVA_1294.
* Dihydrofolate <=> Tetrahydrofolate. Tetrahydrofolate + NAD+ <=> Dihydrofolate + NADH + H+ (R00936, EC 1.5.1.3). Catalysed by dihydrofolate reductase: SVA_1293.
* Dihydrofolate <=> Tetrahydrofolate. Tetrahydrofolate + NADP+ <=> Dihydrofolate + NADPH + H+ (R00939, EC 1.5.1.3). Catalysed by dihydrofolate reductase: SVA_1293.
* 5,10-Methylenetetrahydrofolate => 5-Methyltetrahydrofolate. 5-Methyltetrahydrofolate + NAD+ <=> 5,10-Methylenetetrahydrofolate + NADH + H+ (R07168, EC 1.5.1.54). Catalysed by methylenetetrahydrofolate reductase (NADH): SVA_0007.
* 5,10-Methenyltetrahydrofolate => Folinic acid. Folinic acid <=> 5,10-Methenyltetrahydrofolate + H2O (R02300, EC 2.1.2.10). Catalysed by glycine cleavage system T protein (aminomethyltransferase): SVA_0139.
* Folinic acid => 5,10-Methenyltetrahydrofolate. ATP + Folinic acid + H+ <=> ADP + Orthophosphate + 5,10-Methenyltetrahydrofolate (R02301, EC 6.3.3.2). Catalysed by 5-formyltetrahydrofolate cyclo-ligase: SVA_3640.
* 5,10-Methenyltetrahydrofolate => Tetrahydrofolate. 5'-Phosphoribosylglycinamide + 5,10-Methenyltetrahydrofolate + H2O <=> 5'-Phosphoribosyl-N-formylglycinamide + Tetrahydrofolate (R04326, EC 2.1.2.2). Catalysed by phosphoribosylglycinamide formyltransferase 1: SVA_2502.
* 10-Formyltetrahydrofolate <=> Tetrahydrofolate. 10-Formyltetrahydrofolate + 5'-Phosphoribosylglycinamide <=> Tetrahydrofolate + 5'-Phosphoribosyl-N-formylglycinamide (R04325, EC 2.1.2.2). Catalysed by phosphoribosylglycinamide formyltransferase 1: SVA_2502.
* 10-Formyltetrahydrofolate <=> Tetrahydrofolate. 10-Formyltetrahydrofolate + 1-(5'-Phosphoribosyl)-5-amino-4-imidazolecarboxamide <=> Tetrahydrofolate + 1-(5'-Phosphoribosyl)-5-formamido-4-imidazolecarboxamide (R04560, EC 2.1.2.3). Catalysed by phosphoribosylaminoimidazolecarboxamide formyltransferase / IMP cyclohydrolase: SVA_3832.
* Folate => Tetrahydrofolate. Tetrahydrofolate + 2 NAD+ <=> Folate + 2 NADH + 2 H+ (R00937, EC 1.5.1.3). Catalysed by dihydrofolate reductase: SVA_1293.
* Folate => Tetrahydrofolate. Tetrahydrofolate + 2 NADP+ <=> Folate + 2 NADPH + 2 H+ (R00940, EC 1.5.1.3). Catalysed by dihydrofolate reductase: SVA_1293.
* Folate <=> Dihydrofolate. Dihydrofolate + NAD+ <=> Folate + NADH + H+ (R02235, EC 1.5.1.3). Catalysed by dihydrofolate reductase: SVA_1293.
* Folate <=> Dihydrofolate. Dihydrofolate + NADP+ <=> Folate + NADPH + H+ (R02236, EC 1.5.1.3). Catalysed by dihydrofolate reductase: SVA_1293.

Other genes on the map:
* SVA_0141: glycine dehydrogenase subunit 1 [K00282; EC 1.4.4.2]
* SVA_0144: glycine dehydrogenase subunit 2 [K00283; EC 1.4.4.2]
* SVA_0034: dihydrolipoamide dehydrogenase [K00382; EC 1.8.1.4]
* SVA_2879: pyruvate dehydrogenase [K00382; EC 1.8.1.4]
* SVA_0140: glycine cleavage system protein H [K02437]
* SVA_2995: glycine cleavage system protein H [K02437]

Modules complete in this genome:
* Tetrahydrofolate biosynthesis, GTP => THF (M00126)
* Glycine cleavage system (M00621)
